# Solute transport > primary active transport > P-type ATPase superfamily > P1 family > P1B-type heavy metal cation-transporting ATPase (HMA)

Organism: Vaccinium macrocarpon
Source: MapMan bin assignment (PLAZA 5.0)

Genes assigned to this bin (10):
vmacro01824 vmacro04198 vmacro05253 vmacro11008 vmacro11173 vmacro11315 vmacro11316 vmacro12715 vmacro20831 vmacro20832

Identifier: 24.1.2.1.1
Parent bin: Solute transport > primary active transport > P-type ATPase superfamily > P1 family
